Pathway: Glutamatergic synapse - Panthera tigris altaica (Amur tiger)
KEGG pathway ptg04724
Organism: Panthera tigris altaica (Amur tiger) (Eukaryotes > Animals > Mammals > Carnivora)
Genes are placed on KEGG's reference pathway by orthology. The organism may not use every step.
Class: Organismal Systems > Nervous system

Interactions and regulation (reference wiring, genes placed by orthology)
- LZTS3 binds SHANK1/SHANK3/SHANK2.
- SHANK1/SHANK3/SHANK2 binds HOMER1/HOMER2/HOMER3.
- HOMER1/HOMER2/HOMER3 binds HOMER1/HOMER2/HOMER3.
- HOMER1/HOMER2/HOMER3 binds GRM1.
- GRM1 activates GRIN1 group (GRIN1, GRIN2A, GRIN2B, GRIN2C, GRIN2D, GRIN3A), TRPC1, GNAQ and GNAS.
- GRM1 binds HOMER1/HOMER2/HOMER3.
- GRM1 binds NCDN.
- GRIN1 group binds DLG4.
- DLG4 binds DLGAP1.
- DLGAP1 binds SHANK1/SHANK3/SHANK2.
- GNAS activates ADCY1 group (ADCY1, ADCY2, ADCY3, ADCY4, ADCY5, ADCY6, ADCY7, ADCY8, ADCY9).
- ADCY1 group activates L-Glutamine.
- L-Glutamine activates PRKACA/PRKACB.
- GNAQ activates PLCB2 group (PLCB2, PLCB4, PLCB1, PLCB3).
- PLCB2 group activates D-myo-Inositol 1,4,5-trisphosphate and Diacylglycerol.
- Diacylglycerol activates PRKCA/PRKCB/PRKCG.
- PRKCA/PRKCB/PRKCG activates PLA2G4A group (PLA2G4A, PLA2G4B, PLA2G4E, PLA2G4F, PLA2G4D), PLD1/PLD2 and MAPK3/MAPK1.
- D-myo-Inositol 1,4,5-trisphosphate activates ITPR1/ITPR2/ITPR3.
- HOMER1/HOMER2/HOMER3 binds ITPR1/ITPR2/ITPR3.
- PPP3CC group (PPP3CC, PPP3CA, PPP3CB, PPP3R1, PPP3R2) activates GRM1.
- L-Glutamate activates GRM3, GRM4 group (GRM4, GRM8, 107180340 [GRM8], 107180341 [GRM8]), GRM2/GRM3, GRIK1 group (GRIK1, GRIK2, GRIK3, GRIK4, GRIK5), GRIA1 group (GRIA1, GRIA2, GRIA3, GRIA4), GRIN1 group, GRM1, GRM4/GRM6 and GRM8/107180340 [GRM8]/107180341 [GRM8].
- GRM2/GRM3 activates GNAI3 group (GNAI3, GNAI1, GNAI2, GNAO1, GNB1, GNB2, GNB3, GNB4, GNB5, GNG2, GNG3, GNG4, GNG7, GNG10, GNG11, GNG12, GNG13, GNGT1, GNGT2) and GRK3/GRK2.
- GNAI3 group activates 102959759 [KCNJ3].
- GNAI3 group inhibits ADCY1 group and CACNA1A.
- ADCY1 group activates 3',5'-Cyclic AMP.
- 3',5'-Cyclic AMP activates PRKACA/PRKACB.
- 102959759 [KCNJ3] inhibits CACNA1A.
- GRM4 group activates GNAI3 group.
- GRM2/GRM3 activates GNAI1 group (GNAI3, GNAI1, GNAI2, GNAO1).
- GNAI1 group inhibits ADCY1 group.
- GRM8/107180340 [GRM8]/107180341 [GRM8] activates GNAI1 group.
- GRM4/GRM6 activates GNAI1 group.
- Calcium cation activates PRKCA/PRKCB/PRKCG.

Genes
- GRK3 (102957039): G protein-coupled receptor kinase 3 [K00910; EC 2.7.11.15]
- GRK2 (102970752): G protein-coupled receptor kinase 2 [K00910; EC 2.7.11.15]
- PLD1 (102962016): phospholipase D1 [K01115; EC 3.1.4.4]
- PLD2 (102971823): phospholipase D2 [K01115; EC 3.1.4.4]
- GLS (102967942): glutaminase [K01425; EC 3.5.1.2]
- GLS2 (102968848): glutaminase 2 [K01425; EC 3.5.1.2]
- GLUL (102962409): glutamate-ammonia ligase [K01915; EC 6.3.1.2]
- PRKCA (102968590): protein kinase C alpha [K02677; EC 2.7.11.13]
- CACNA1A (102962991): calcium voltage-gated channel subunit alpha1 A [K04344]
- PRKACA (102948983): protein kinase cAMP-activated catalytic subunit alpha [K04345; EC 2.7.11.11]
- PRKACB (102972158): protein kinase cAMP-activated catalytic subunit beta [K04345; EC 2.7.11.11]
- GNG12 (102951416): G protein subunit gamma 12 [K04347]
- PPP3CC (102949359): protein phosphatase 3 catalytic subunit gamma [K04348; EC 3.1.3.16]
- PPP3CA (102952632): protein phosphatase 3 catalytic subunit alpha [K04348; EC 3.1.3.16]
- PPP3CB (102963447): protein phosphatase 3 catalytic subunit beta [K04348; EC 3.1.3.16]
- MAPK3 (102960964): mitogen-activated protein kinase 3 [K04371; EC 2.7.11.24]
- MAPK1 (102964841): mitogen-activated protein kinase 1 [K04371; EC 2.7.11.24]
- GNAO1 (102958483): G protein subunit alpha o1 [K04534]
- GNB1 (102950533): G protein subunit beta 1 [K04536]
- GNB2 (102955271): G protein subunit beta 2 [K04537]
- GNB4 (102963895): G protein subunit beta 4 [K04538]
- GNB5 (102954935): G protein subunit beta 5 [K04539]
- GNG3 (102968307): G protein subunit gamma 3 [K04540]
- GNG4 (102953604): G protein subunit gamma 4 [K04541]
- GNG7 (102963799): G protein subunit gamma 7 [K04543]
- GNG10 (102956095): G protein subunit gamma 10 [K04545]
- GNG11 (102972135): G protein subunit gamma 11 [K04546]
- GNG13 (102949358): G protein subunit gamma 13 [K04547]
- GNGT1 (102972425): G protein subunit gamma transducin 1 [K04548]
- GNGT2 (102967045): G protein subunit gamma transducin 2 [K04549]
- GRM1 (102961964): metabotropic glutamate receptor 1 [K04603]
- GRM2 (102952925): glutamate metabotropic receptor 2 [K04605]
- GRM3 (102956816): metabotropic glutamate receptor 3 [K04606]
- GRM4 (102952540): glutamate metabotropic receptor 4 [K04607]
- GRM6 (102955321): glutamate metabotropic receptor 6 [K04608]
- GRM8 (102963124): glutamate metabotropic receptor 8 [K04610]
- 107180340: metabotropic glutamate receptor 8-like [K04610]
- 107180341: metabotropic glutamate receptor 8-like [K04610]
- GNAI3 (102951159): G protein subunit alpha i3 [K04630]
- GNAI1 (102954501): G protein subunit alpha i1 [K04630]
- GNAI2 (102962946): G protein subunit alpha i2 [K04630]
- GNAS (102964541): GNAS complex locus [K04632]
- GNAQ (102954227): G protein subunit alpha q [K04634]
- CACNA1C (102956322): calcium voltage-gated channel subunit alpha1 C [K04850]
- CACNA1D (102958456): calcium voltage-gated channel subunit alpha1 D [K04851]
- ITPR1 (102963245): inositol 1,4,5-trisphosphate receptor type 1 [K04958]
- ITPR2 (102971840): inositol 1,4,5-trisphosphate receptor type 2 [K04959]
- ITPR3 (102967639): inositol 1,4,5-trisphosphate receptor type 3 [K04960]
- TRPC1 (102972482): transient receptor potential cation channel subfamily C member 1 [K04964]
- 102959759: G protein-activated inward rectifier potassium channel 1 [K04997]
- GRIA1 (102972816): glutamate ionotropic receptor AMPA type subunit 1 [K05197]
- GRIA2 (102971505): glutamate ionotropic receptor AMPA type subunit 2 [K05198]
- GRIA3 (102957336): glutamate ionotropic receptor AMPA type subunit 3 [K05199]
- GRIA4 (102966894): glutamate ionotropic receptor AMPA type subunit 4 [K05200]
- GRIK1 (102966408): glutamate ionotropic receptor kainate type subunit 1 [K05201]
- GRIK2 (102962510): glutamate ionotropic receptor kainate type subunit 2 [K05202]
- GRIK3 (102952859): glutamate ionotropic receptor kainate type subunit 3 [K05203]
- GRIK4 (102959323): glutamate ionotropic receptor kainate type subunit 4 [K05204]
- GRIK5 (102963384): glutamate ionotropic receptor kainate type subunit 5 [K05205]
- GRIN1 (102949242): glutamate ionotropic receptor NMDA type subunit 1 [K05208]
- GRIN2A (102969126): glutamate ionotropic receptor NMDA type subunit 2A [K05209]
- GRIN2B (102962401): glutamate ionotropic receptor NMDA type subunit 2B [K05210]
- GRIN2C (102959236): glutamate ionotropic receptor NMDA type subunit 2C [K05211]
- GRIN2D (102960299): glutamate ionotropic receptor NMDA type subunit 2D [K05212]
- GRIN3A (102962846): glutamate ionotropic receptor NMDA type subunit 3A [K05213]
- SLC1A1 (102957258): solute carrier family 1 (neuronal/epithelial high affinity glutamate transporter), member 1 [K05612]
- SLC1A2 (102958457): solute carrier family 1 (glial high affinity glutamate transporter), member 2 [K05613]
- SLC1A3 (102962493): solute carrier family 1 (glial high affinity glutamate transporter), member 3 [K05614]
- SLC1A6 (102952832): solute carrier family 1 (high affinity glutamate/aspartate transporter), member 6 [K05617]
- SLC1A7 (102951045): solute carrier family 1 (glutamate transporter), member 7 [K05618]
- PLCB2 (102959485): phospholipase C beta 2 [K05858; EC 3.1.4.11]
- PLCB4 (102960646): phospholipase C beta 4 [K05858; EC 3.1.4.11]
- PLCB1 (102961121): phospholipase C beta 1 [K05858; EC 3.1.4.11]
- PLCB3 (102961437): phospholipase C beta 3 [K05858; EC 3.1.4.11]
- PPP3R1 (102965200): protein phosphatase 3 regulatory subunit B, alpha [K06268]
- PPP3R2 (102967427): protein phosphatase 3 regulatory subunit B, beta [K06268]
- GNB3 (102953535): G protein subunit beta 3 [K07825]
- GNG2 (102962902): G protein subunit gamma 2 [K07826]
- ADCY1 (102961712): adenylate cyclase 1 [K08041; EC 4.6.1.1]
- ADCY2 (102949732): adenylate cyclase 2 [K08042; EC 4.6.1.1]
- ADCY3 (102952000): adenylate cyclase 3 [K08043; EC 4.6.1.1]
- ADCY4 (102965866): adenylate cyclase 4 [K08044; EC 4.6.1.1]
- ADCY5 (102969833): adenylate cyclase 5 [K08045; EC 4.6.1.1]
- ADCY6 (102949044): adenylate cyclase 6 [K08046; EC 4.6.1.1]
- ADCY7 (102972917): adenylate cyclase 7 [K08047; EC 4.6.1.1]
- ADCY8 (102948581): adenylate cyclase 8 [K08048; EC 4.6.1.1]
- ADCY9 (102969003): adenylate cyclase 9 [K08049; EC 4.6.1.1]
- DLG4 (102968603): discs large MAGUK scaffold protein 4 [K11828]
- SLC17A7 (102955175): MFS transporter, ACS family, solute carrier family 17 (sodium-dependent inorganic phosphate cotransporter), member 6/7/8 [K12302]
- SLC17A6 (102955225): MFS transporter, ACS family, solute carrier family 17 (sodium-dependent inorganic phosphate cotransporter), member 6/7/8 [K12302]
- SLC17A8 (102967613): MFS transporter, ACS family, solute carrier family 17 (sodium-dependent inorganic phosphate cotransporter), member 6/7/8 [K12302]
- SLC38A3 (102962661): solute carrier family 38 member 3 [K13576]
- SLC38A2 (102964656): solute carrier family 38 (sodium-coupled neutral amino acid transporter), member 2 [K14207]
- SLC38A1 (102964374): solute carrier family 38 (sodium-coupled neutral amino acid transporter), member 1 [K14990]
- DLGAP1 (102970346): DLG associated protein 1 [K15008]
- SHANK1 (102950715): SH3 and multiple ankyrin repeat domains protein [K15009]
- SHANK3 (102963154): SH3 and multiple ankyrin repeat domains protein [K15009]
- SHANK2 (107180731): SH3 and multiple ankyrin repeat domains protein [K15009]
- HOMER1 (102955227): homer [K15010]
- HOMER2 (102956643): homer [K15010]
- HOMER3 (102972384): homer [K15010]
- PLA2G4A (102948969): phospholipase A2 group IVA [K16342; EC 3.1.1.4]
- PLA2G4B (102959018): phospholipase A2 group IVB [K16342; EC 3.1.1.4]
- PLA2G4E (102959667): phospholipase A2 group IVE [K16342; EC 3.1.1.4]
- PLA2G4F (102959937): phospholipase A2 group IVF [K16342; EC 3.1.1.4]
- PLA2G4D (102964036): phospholipase A2 group IVD [K16342; EC 3.1.1.4]
- PRKCB (102952814): protein kinase C beta [K19662; EC 2.7.11.13]
- PRKCG (102956490): protein kinase C gamma [K19663; EC 2.7.11.13]
- LZTS3 (102958677): leucine zipper putative tumor suppressor 3 [K26472]
- NCDN (102951433): neurochondrin [K27819]
